CTP biosynthesis via de novo pathway in Luteimonas cucumeris

Class: Pyrimidine metabolism. Proteins placed by automatic annotation (unreviewed entries).

Sub-pathway: UDP from UMP (UMPK route)
Step 1 of 1: UMP kinase (EC 2.7.4.22). Genes: pyrH (IP90_01054, A0A562LB63)
  UMP + ATP = UDP + ADP [RHEA:24400]

Sub-pathway: CTP from UDP
Step 2 of 2: CTP synthase (glutamine hydrolyzing) (EC 6.3.4.2). Genes: pyrG (IP90_02680, A0A562L0B8)
  UTP + L-glutamine + ATP + H2O = CTP + L-glutamate + ADP + phosphate + 2 H(+) [RHEA:26426]
  L-glutamine + H2O = L-glutamate + NH4(+) [RHEA:15889]
  UTP + NH4(+) + ATP = CTP + ADP + phosphate + 2 H(+) [RHEA:16597]
